Viral protein interaction with cytokine and cytokine receptor - Peromyscus maniculatus bairdii (prairie deer mouse)
KEGG pathway pmav04061
Organism: Peromyscus maniculatus bairdii (prairie deer mouse) (Eukaryotes > Animals > Mammals > Rodents)
The steps and any description are KEGG's general ones. This genome's genes are matched to them by orthology.
Only part of this genome's gene assignments is listed here.
Class: Environmental Information Processing > Signaling molecules and interaction

Interactions and regulation (reference wiring, genes placed by orthology)
  Key: -> activation, -| inhibition, => induced expression, =| repressed expression, --- binding, -+- dissociation, ..> indirect effect, -/- lost interaction, ... state change.
  Ccl5/102908418 [CCL3] -> 102921992 [CCR1]/102922301 [CCR1]
  Ccl5/Ccl24/102907152 [CCL27] -> Ccr3
  102914502 [CXCL1_2_3] -> 102912080 [CXCR1]
  Cxcl12 -> Cxcr4/Ackr3
  Il10 -> the complex of Il10rb + Il10ra
  Tnf -> Tnfrsf1b
  Tnfsf14 -> Ltbr; 102907179 [TNFRSF14]
  Ccl17/Ccl22/Ccl5 -> Ccr4
  102914502 [CXCL1_2_3] -> 102918121 [CXCR2]
  Il6 -> Il6r
  102907152 [CCL27] -> Ccr2
  Ccl25 -> Ccr9/Ackr4
  Il2 -> the complex of Il2rg + Il2rb
  Ccl5/102908418 [CCL3] -> Ccr5
  102907152 [CCL27] -> Ccr10
  Cxcl10/102915118 [PF4] -> Cxcr3
  Ccl19 -> Ackr4/Ccr7
  Il19/Il20 -> the complex of Il20rb + Il20ra
  Il34 -> Csf1r
  Csf1 -> Csf1r
  Il20 -> the complex of Il20rb + Il22ra1

Genes
  Tnf (102917922): tumor necrosis factor superfamily, member 2 [K03156]
  Ltbr (102908285): lymphotoxin beta receptor TNFR superfamily member 3 [K03159]
  102912080: C-X-C chemokine receptor type 1 isoform X2 [K04175]
  102921992: C-C chemokine receptor 1-like protein 1 [K04176]
  102922301: C-C chemokine receptor type 1 [K04176]
  Ccr2 (102921374): (RefSeq) C-C chemokine receptor type 2 [K04177]
  Ccr3 (102921676): (RefSeq) C-C chemokine receptor type 3 [K04178]
  Ccr4 (102922728): (RefSeq) C-C chemokine receptor type 4 [K04179]
  Ccr5 (102921074): (RefSeq) C-C chemokine receptor type 5 [K04180]
  Ccr6 (102917620): (RefSeq) C-C chemokine receptor type 6 [K04181]
  Ccr7 (102927771): (RefSeq) C-C chemokine receptor type 7 [K04182]
  Ccr8 (102925346): (RefSeq) C-C chemokine receptor type 8 [K04183]
  Ccr9 (102923441): (RefSeq) C-C chemokine receptor type 9 [K04184]
  Ccr10 (102906661): C-C chemokine receptor type 10 [K04185]
  Ackr4 (102926629): atypical chemokine receptor 4 [K04186]
  Cxcr3 (102906110): (RefSeq) C-X-C chemokine receptor type 3 [K04188]
  Cxcr4 (102916770): (RefSeq) C-X-C chemokine receptor type 4 isoform X1 [K04189]
  Cxcr5 (102915741): (RefSeq) C-X-C chemokine receptor type 5 [K04190]
  Cx3cr1 (102925042): CX3C chemokine receptor 1 [K04192]
  Xcr1 (102922619): XC chemokine receptor 1 [K04193]
  Ackr3 (102922190): C-X-C chemokine receptor type 7 (atypical chemokine receptor 3) [K04304]
  102918121: C-X-C chemokine receptor type 2 [K05050]
  Il6r (102908743): interleukin 6 receptor [K05055]
  Il6st (102916100): (RefSeq) interleukin-6 receptor subunit beta isoform X1 [K05060]
  Il2rb (102911591): interleukin 2 receptor beta [K05069]
  Il2rg (102910571): (RefSeq) cytokine receptor common subunit gamma [K05070]
  Csf1r (102915389): (RefSeq) macrophage colony-stimulating factor 1 receptor isoform X2 [K05090; EC 2.7.10.1]
  Il10ra (102921673): interleukin 10 receptor alpha [K05134]
  Il10rb (143266764): interleukin 10 receptor beta [K05135]
  Il20ra (102924981): interleukin 20 receptor alpha [K05136]
  Il20rb (102928887): interleukin 20 receptor beta [K05137]
  Il22ra1 (102903284): interleukin 22 receptor alpha 1 [K05138]
  Tnfrsf1b (102928638): tumor necrosis factor receptor superfamily member 1B [K05141]
  102907179: tumor necrosis factor receptor superfamily member 14 [K05152]
  Il18rap (102921954): interleukin 18 receptor accessory protein [K05174]
  Il6 (102913228): interleukin 6 [K05405]
  102915118: platelet factor 4 [K05407]
  102908418: C-C motif chemokine 3 [K05408]
  Il2 (102917691): interleukin 2 [K05429]
  Il10 (102919059): interleukin 10 [K05443]
  Il19 (102906187): interleukin 19 [K05444]
  Csf1 (102906508): macrophage colony-stimulating factor 1 [K05453]
  Tnfsf14 (102907819): (RefSeq) tumor necrosis factor ligand superfamily member 14 [K05477]
  102914502: C-X-C motif chemokine 1/2/3 [K05505]
  Ccl19 (102904681): C-C motif chemokine 19 [K05512]
  Cxcl12 (102914819): C-X-C motif chemokine 12 [K10031]
  Cxcl14 (102924616): C-X-C motif chemokine 14 [K10033]
  Ccl5 (102909561): C-C motif chemokine 5 [K12499]
  Cxcl10 (102926235): C-X-C motif chemokine 10 [K12671]
  Ccl25 (102912614): C-C motif chemokine 25 [K13072]
  102907152: C-C motif chemokine 27 [K16598]
  Ccl17 (102923105): C-C motif chemokine 17 [K21083]
  Ccl22 (102916534): C-C motif chemokine 22 [K21095]
  Ccl24 (102916565): C-C motif chemokine 24 [K21097]
  Il34 (102904518): interleukin 34 [K22633]
  Il20 (102904737): interleukin 20 [K22667]
